# Solute transport > carrier-mediated transport > CDF superfamily > CaCA family

Organism: Musa acuminata
Source: MapMan bin assignment (PLAZA 5.0)

Solute transport > carrier-mediated transport > CDF superfamily > CaCA family > cation antiporter (CAX) (8):
Ma04_g03740, Ma03_g30420, Ma03_g05500, Ma04_g06610, Ma08_g21400, Ma11_g11230, Ma03_g05620, Ma05_g04790

Solute transport > carrier-mediated transport > CDF superfamily > CaCA family > cation:calcium cation exchanger (CCX) (8):
Ma08_g20660, Ma09_g26270, Ma10_g09590, Ma05_g26360, Ma05_g18280, Ma06_g25970, Ma06_g13100, Ma10_g17550

Solute transport > carrier-mediated transport > CDF superfamily > CaCA family > magnesium cation:proton antiporter (MHX) (1):
Ma05_g00150

Solute transport > carrier-mediated transport > CDF superfamily > CaCA family > cation exchanger (NCL/EF-CAX) (5):
Ma10_g21590, Ma06_g24010, Ma11_g10070, Ma11_g10080, Ma07_g13850

Identifier: 24.2.9.1
Parent bin: Solute transport > carrier-mediated transport > CDF superfamily
Child terms with annotated genes: Solute transport > carrier-mediated transport > CDF superfamily > CaCA family > cation antiporter (CAX) (8); Solute transport > carrier-mediated transport > CDF superfamily > CaCA family > cation:calcium cation exchanger (CCX) (8); Solute transport > carrier-mediated transport > CDF superfamily > CaCA family > magnesium cation:proton antiporter (MHX) (1); Solute transport > carrier-mediated transport > CDF superfamily > CaCA family > cation exchanger (NCL/EF-CAX) (5)
